Thiamine metabolism - Luteibacter rhizovicinus DSM 16549
KEGG pathway lrz00730
Organism: Luteibacter rhizovicinus DSM 16549 (Prokaryotes > Bacteria > other Gammaproteobacteria > Luteibacter)
Genes are placed on KEGG's reference pathway by orthology. The organism may not use every step.
Class: Metabolism > Metabolism of cofactors and vitamins

[Thiamine biosynthesis, prokaryotes, AIR (+ DXP/tyrosine) => TMP/TPP (module M00127, partly present)]
1) Sulfur-carrier protein => Adenylyl-[sulfur-carrier protein]. Reaction R07459. No gene is listed for this step.
2) Adenylyl-[sulfur-carrier protein] => Thiocarboxy-[sulfur-carrier protein]. Reaction R07461. No gene is listed for this step.
3) New starting compound: L-Tyrosine => Iminoglycine. Reaction R10246. No gene is listed for this step.
4) 1-Deoxy-D-xylulose 5-phosphate + Iminoglycine + Thiocarboxy-[sulfur-carrier protein] => 2-[(2R,5Z)-2-Carboxy-4-methylthiazol-5(2H)-ylidene]ethyl phosphate. 1-Deoxy-D-xylulose 5-phosphate + Iminoglycine + Thiocarboxy-[sulfur-carrier protein] <=> 2-[(2R,5Z)-2-Carboxy-4-methylthiazol-5(2H)-ylidene]ethyl phosphate + Sulfur-carrier protein + 2 H2O (R10247, EC 2.8.1.10). Catalysed by thiazole synthase: BJI69_04290.
5) 2-[(2R,5Z)-2-Carboxy-4-methylthiazol-5(2H)-ylidene]ethyl phosphate => 2-(2-Carboxy-4-methylthiazol-5-yl)ethyl phosphate. Reaction R09977. No gene is listed for this step.
6) New starting compound: Aminoimidazole ribotide => 4-Amino-2-methyl-5-(phosphooxymethyl)pyrimidine. Aminoimidazole ribotide + S-Adenosyl-L-methionine <=> 4-Amino-2-methyl-5-(phosphooxymethyl)pyrimidine + 5'-Deoxyadenosine + L-Methionine + Formate + CO (R03472, EC 4.1.99.17). Catalysed by phosphomethylpyrimidine synthase: BJI69_09970.
7) 4-Amino-2-methyl-5-(phosphooxymethyl)pyrimidine => 4-Amino-5-hydroxymethyl-2-methylpyrimidine diphosphate. ATP + 4-Amino-2-methyl-5-(phosphooxymethyl)pyrimidine <=> ADP + 4-Amino-5-hydroxymethyl-2-methylpyrimidine diphosphate (R04509, EC 2.7.4.7). Catalysed by hydroxymethylpyrimidine/phosphomethylpyrimidine kinase: BJI69_00285.
8) 4-Amino-5-hydroxymethyl-2-methylpyrimidine diphosphate + 2-(2-Carboxy-4-methylthiazol-5-yl)ethyl phosphate => Thiamin monophosphate. 4-Amino-5-hydroxymethyl-2-methylpyrimidine diphosphate + 2-(2-Carboxy-4-methylthiazol-5-yl)ethyl phosphate <=> Thiamin monophosphate + Diphosphate + CO2 (R10712, EC 2.5.1.3). Catalysed by thiamine-phosphate pyrophosphorylase: BJI69_10065.
9) Thiamin monophosphate => Thiamin diphosphate. ATP + Thiamin monophosphate <=> ADP + Thiamin diphosphate (R00617, EC 2.7.4.16). Catalysed by thiamine-monophosphate kinase: BJI69_02930.

[Thiamine salvage pathway, HMP/HET => TMP (module M00899, partly present)]
1) 5-(2-Hydroxyethyl)-4-methylthiazole => 4-Methyl-5-(2-phosphooxyethyl)thiazole. Reaction R04448. No gene is listed for this step.
2) New starting compound: 4-Amino-5-hydroxymethyl-2-methylpyrimidine => 4-Amino-2-methyl-5-(phosphooxymethyl)pyrimidine. ATP + 4-Amino-5-hydroxymethyl-2-methylpyrimidine <=> ADP + 4-Amino-2-methyl-5-(phosphooxymethyl)pyrimidine (R03471, EC 2.7.1.49). Catalysed by hydroxymethylpyrimidine/phosphomethylpyrimidine kinase: BJI69_00285.
3) 4-Amino-2-methyl-5-(phosphooxymethyl)pyrimidine => 4-Amino-5-hydroxymethyl-2-methylpyrimidine diphosphate. Reaction R04509 (BJI69_00285), as in step 7 of module M00127.
4) 4-Amino-5-hydroxymethyl-2-methylpyrimidine diphosphate + 4-Methyl-5-(2-phosphooxyethyl)thiazole => Thiamin monophosphate. 4-Amino-5-hydroxymethyl-2-methylpyrimidine diphosphate + 4-Methyl-5-(2-phosphooxyethyl)thiazole <=> Diphosphate + Thiamin monophosphate (R03223, EC 2.5.1.3). Catalysed by thiamine-phosphate pyrophosphorylase: BJI69_10065.

[Further reactions]
- Thiamin monophosphate => Thiamine. Thiamin monophosphate + H2O <=> Thiamine + Orthophosphate (R02135, EC 3.1.3.100). Catalysed by ribosome biogenesis GTPase / thiamine phosphate phosphatase: BJI69_09190.
- Thiamin diphosphate => Thiamin monophosphate. Thiamin diphosphate + H2O <=> Thiamin monophosphate + Orthophosphate (R00615, EC 3.6.1.-). Catalysed by ribosome biogenesis GTPase / thiamine phosphate phosphatase: BJI69_09190.
- Thiamin diphosphate => Thiamin triphosphate. Thiamin diphosphate + ADP <=> Thiamin triphosphate + AMP (R11319, EC 2.7.4.3). Catalysed by adenylate kinase: BJI69_10030.
- D-Glyceraldehyde 3-phosphate + Pyruvate => 1-Deoxy-D-xylulose 5-phosphate. Pyruvate + D-Glyceraldehyde 3-phosphate <=> 1-Deoxy-D-xylulose 5-phosphate + CO2 (R05636, EC 2.2.1.7). Catalysed by 1-deoxy-D-xylulose-5-phosphate synthase: BJI69_03125.
